Succinyl-CoA degradation in Aspergillus fischeri NRRL 181

Class: Ketone metabolism. Proteins placed by automatic annotation (unreviewed entries).

Sub-pathway: acetoacetyl-CoA from succinyl-CoA
Step 1 of 1: 3-oxoacid CoA-transferase (EC 2.8.3.5). Genes: NFIA_020610 (A1D4L0), NFIA_006320 (A1DKM9), NFIA_058220 (A1DNV1)
  a 3-oxo acid + succinyl-CoA = a 3-oxoacyl-CoA + succinate [RHEA:24564]
